One subsystem of AGORA2 Rickettsiella grylli, a genome-scale metabolic model of Rickettsiella grylli, version 2.01: 70 reactions and 103 genes.

1. Demand for ATP, Cytosolic
   ATP + H2O => ADP + H+ + phosphate  (cytosol)
   MetaNetX MNXR892

2. DNA replication
   => DNA replication  (cytosol)
   Genes: RICGR_RS04620 and RICGR_RS00780 and RICGR_RS03585 and RICGR_RS00230 and RICGR_RS04685 and unknown gene and RICGR_RS05680 and RICGR_RS04775 and RICGR_RS03815 and RICGR_RS06890 and RICGR_RS04570 and RICGR_RS01800 and unknown gene and RICGR_RS03910 and RICGR_RS04580 and unknown gene and (RICGR_RS06885 or RICGR_RS02870) and RICGR_RS05885 and RICGR_RS03480 and RICGR_RS01685 and RICGR_RS05575 and unknown gene and RICGR_RS05305

3. Protein biosynthesis
   => Protein biosynthesis  (cytosol)
   Genes: RICGR_RS05005 and RICGR_RS00340 and unknown gene and RICGR_RS04495 and RICGR_RS03120 and RICGR_RS01965 and RICGR_RS05480 and RICGR_RS04905 and RICGR_RS04930 and RICGR_RS04965 and RICGR_RS04960 and RICGR_RS00255 and RICGR_RS04920 and RICGR_RS04945 and RICGR_RS04890 and RICGR_RS03880 and RICGR_RS04650 and RICGR_RS06350 and RICGR_RS00580 and RICGR_RS00755 and (RICGR_RS04500 or RICGR_RS07070) and RICGR_RS04990 and RICGR_RS00270 and RICGR_RS07720 and RICGR_RS04885 and RICGR_RS04995 and RICGR_RS04740 and unknown gene and RICGR_RS02880 and RICGR_RS05880 and RICGR_RS04875 and RICGR_RS06880 and RICGR_RS04895 and RICGR_RS01950 and RICGR_RS04640 and RICGR_RS03085 and RICGR_RS01955 and unknown gene and RICGR_RS05025 and RICGR_RS04915 and RICGR_RS02845 and RICGR_RS04950 and unknown gene and RICGR_RS03625 and RICGR_RS04955 and RICGR_RS05050 and RICGR_RS03630 and RICGR_RS03090 and RICGR_RS05000 and RICGR_RS04975 and RICGR_RS01810 and RICGR_RS04985 and RICGR_RS04635 and RICGR_RS02850 and RICGR_RS04505 and RICGR_RS04970 and RICGR_RS05020 and RICGR_RS03080 and RICGR_RS06135 and RICGR_RS03530 and RICGR_RS03940 and RICGR_RS04980 and RICGR_RS00435 and RICGR_RS05045 and RICGR_RS05605 and RICGR_RS06140 and RICGR_RS00350 and RICGR_RS04940 and RICGR_RS04785 and RICGR_RS04935 and RICGR_RS04675 and RICGR_RS06375 and RICGR_RS05495 and RICGR_RS05055 and RICGR_RS00375 and RICGR_RS04925 and RICGR_RS04910

4. RNA transcription
   => RNA transcription  (cytosol)
   Genes: RICGR_RS01565 and unknown gene and RICGR_RS04830 and RICGR_RS06875 and RICGR_RS00835 and RICGR_RS05040 and unknown gene and RICGR_RS04155 and RICGR_RS05035 and unknown genes and RICGR_RS04880 and RICGR_RS05490

Boundary reactions, cytosol, leaves the system: 5-deoxyribose; L-homocysteine.

Boundary reactions, extracellular space, both ways: 1,5-Diaminopentane; meso-2,6-Diaminoheptanedioate; 4-hydroxybenzoate; Adenine; D-Arabinose; L-arabinose; L-arginine; L-aspartate; calcium(2+); Cadmium; L-cysteinylglycine; Citrate; Chloride; Carbon dioxide; Co2+; Cu2+; L-cysteine; Fe2+; Fe3+; Folate; D-Galactose; L-glutamine; L-glutamate; Guanosine; Oxidized glutathione; proton; Water; Hg2+; L-histidine; L-isoleucine; potassium; L-leucine; L-lysine; L-methionine; magnesium; Mn2+; Menaquinone 7; Sodium; Nicotinate; Ammonium; NMN; O2; Lead; L-phenylalanine; Protoheme; hydrogenphosphate; (R)-Pantothenate; Diphosphate; L-proline; Putrescine; Riboflavin; Siroheme; sulfate; Spermidine; Succinate; Thiamin; L-threonine; L-tryptophan; L-tyrosine; L-valine; aldehydo-D-xylose; Zinc.

Boundary reactions, cytosol, both ways: Produced biomass; Peptidoglycan polymer (n-1 subunits).

Genes: RICGR_RS04620, RICGR_RS00780, RICGR_RS03585, RICGR_RS00230, RICGR_RS04685, RICGR_RS05680, RICGR_RS04775, RICGR_RS03815, RICGR_RS06890, RICGR_RS04570, RICGR_RS01800, RICGR_RS03910, RICGR_RS04580, RICGR_RS06885, RICGR_RS02870, RICGR_RS05885, RICGR_RS03480, RICGR_RS01685, RICGR_RS05575, RICGR_RS05305, RICGR_RS05005, RICGR_RS00340, RICGR_RS04495, RICGR_RS03120, RICGR_RS01965, RICGR_RS05480, RICGR_RS04905, RICGR_RS04930, RICGR_RS04965, RICGR_RS04960, RICGR_RS00255, RICGR_RS04920, RICGR_RS04945, RICGR_RS04890, RICGR_RS03880, RICGR_RS04650, RICGR_RS06350, RICGR_RS00580, RICGR_RS00755, RICGR_RS04500, RICGR_RS07070, RICGR_RS04990, RICGR_RS00270, RICGR_RS07720, RICGR_RS04885, RICGR_RS04995, RICGR_RS04740, RICGR_RS02880, RICGR_RS05880, RICGR_RS04875, RICGR_RS06880, RICGR_RS04895, RICGR_RS01950, RICGR_RS04640, RICGR_RS03085, RICGR_RS01955, RICGR_RS05025, RICGR_RS04915, RICGR_RS02845, RICGR_RS04950, RICGR_RS03625, RICGR_RS04955, RICGR_RS05050, RICGR_RS03630, RICGR_RS03090, RICGR_RS05000, RICGR_RS04975, RICGR_RS01810, RICGR_RS04985, RICGR_RS04635, RICGR_RS02850, RICGR_RS04505, RICGR_RS04970, RICGR_RS05020, RICGR_RS03080, RICGR_RS06135, RICGR_RS03530, RICGR_RS03940, RICGR_RS04980, RICGR_RS00435, RICGR_RS05045, RICGR_RS05605, RICGR_RS06140, RICGR_RS00350, RICGR_RS04940, RICGR_RS04785, RICGR_RS04935, RICGR_RS04675, RICGR_RS06375, RICGR_RS05495, RICGR_RS05055, RICGR_RS00375, RICGR_RS04925, RICGR_RS04910, RICGR_RS01565, RICGR_RS04830, RICGR_RS06875, RICGR_RS00835, RICGR_RS05040, RICGR_RS04155, RICGR_RS05035, RICGR_RS04880, RICGR_RS05490

Subsystem: Exchange/demand reaction